Organism: Cutibacterium porci. Proteins placed by automatic annotation (unreviewed entries).

Member: glucose-6-phosphate isomerase (EC 5.3.1.9). Genes: pgi (FYJ43_10065, A0A7K0J8T3)
  alpha-D-glucose 6-phosphate = beta-D-fructose 6-phosphate [RHEA:11816]
Member: triose-phosphate isomerase (EC 5.3.1.1). Genes: tpiA (FYJ43_06990, A0A7K0J7S1)
  D-glyceraldehyde 3-phosphate = dihydroxyacetone phosphate [RHEA:18585]

Pathway: gluconeogenesis (carbohydrate biosynthesis) in Cutibacterium porci.
